# Nitrotoluene degradation - Pseudodesulfovibrio thermohalotolerans
KEGG pathway pthe00633
Organism: Pseudodesulfovibrio thermohalotolerans (Prokaryotes > Bacteria > Thermodesulfobacteriota > Pseudodesulfovibrio)
Genes are placed on KEGG's reference pathway by orthology. The organism may not use every step.
Only part of this genome's gene assignments is listed here.
Class: Metabolism > Xenobiotics biodegradation and metabolism

Reactions:
* 2,4-Diamino-6-nitrotoluene <=> 2,4-Diamino-6-hydroxylaminotoluene (R08034, EC 1.2.7.4). Catalysed by anaerobic carbon-monoxide dehydrogenase iron sulfur subunit: LF599_00140; anaerobic carbon-monoxide dehydrogenase catalytic subunit: cooS (LF599_01455).
* 2,4-Diamino-6-hydroxylaminotoluene <=> 2,4,6-Triaminotoluene (R08035, EC 1.8.1.22). Catalysed by dissimilatory sulfite reductase alpha subunit: dsrA (LF599_15705); dissimilatory sulfite reductase beta subunit: dsrB (LF599_15700).
